Organism: Trochodendron aralioides
Source: MapMan bin assignment (PLAZA 5.0)

Genes assigned to this bin (3):
- TAR371G0944
- TAR629G3230
- TAR636G0290

MapMan bin: Lipid metabolism > fatty acid biosynthesis > acetyl-CoA carboxylation > polymeric acetyl-CoA carboxylase complex > BC-BCCP-BADC subcomplex > biotin carboxyl carrier subunit (BCCP)
Identifier: 5.1.3.2.3.2
Parent bin: Lipid metabolism > fatty acid biosynthesis > acetyl-CoA carboxylation > polymeric acetyl-CoA carboxylase complex > BC-BCCP-BADC subcomplex
